A KEGG organism pathway
Organism: Collimonas pratensis (Prokaryotes > Bacteria > Betaproteobacteria > Collimonas)
Projected from a reference pathway through KEGG orthologs, so not all of it need apply to this organism.

## Reactions
Geranylgeranyl diphosphate => Prephytoene diphosphate. 2 Geranylgeranyl diphosphate <=> Diphosphate + Prephytoene diphosphate (R02065, EC 2.5.1.32). Catalysed by 15-cis-phytoene synthase: hpnD (CPter91_3185).
Prephytoene diphosphate => 15-cis-Phytoene. Prephytoene diphosphate <=> Diphosphate + 15-cis-Phytoene (R04218, EC 2.5.1.32). Catalysed by 15-cis-phytoene synthase: hpnD.
Prephytoene diphosphate => 15-cis-Phytoene. Prephytoene diphosphate <=> all-trans-Phytoene + Diphosphate (R07270, EC 2.5.1.32). Catalysed by 15-cis-phytoene synthase: hpnD.

Name of this pathway: Carotenoid biosynthesis - Collimonas pratensis
KEGG pathway cpra00906
Class: Metabolism > Metabolism of terpenoids and polyketides
